Archaella in Zhaonella formicivorans K32

Genome GCF_004353525.1 (Clostridia); 1 of 14 orthologous groups present.

- ArlK, Pre-archaellin peptidase ArlK/FlaK/PibD, includes N-terminal A24 peptidase domain (COG6082): EYS13_RS07475 (WP_227767459.1, 169 aa)
Not found in this genome: ArlA (COG1681), ArlJ (COG1955), ArlH (COG2874), ArlD (COG3351), ArlC (COG3352), ArlF (COG3353), ArlG (COG3354), AbfR1 (COG3355), ArnR (COG4742), ArlX (COG6090), CheF (COG2469), EarA (COG3373), TbsP (COG6084)
